# Cytoskeleton organisation > actin and tubulin folding > post-CCT Tubulin folding pathway > TFC tubulin folding cofactors > cofactor (TFC-C)

Organism: Tripterygium wilfordii
Source: MapMan bin assignment (PLAZA 5.0)

Genes assigned to this bin (2):
- TWI77G0137
- TWI81G0999

Identifier: 20.3.3.1.3
Parent bin: Cytoskeleton organisation > actin and tubulin folding > post-CCT Tubulin folding pathway > TFC tubulin folding cofactors
